Organism: Galbula dea. Proteins placed by automatic annotation (unreviewed entries).

Sub-pathway: IMP from hypoxanthine
Step 1 of 1: hypoxanthine phosphoribosyltransferase (EC 2.4.2.8). Genes: Hprt1_0 (GALDEA_R04531, A0A7K9SQI8)
  GMP + diphosphate = guanine + 5-phospho-alpha-D-ribose 1-diphosphate [RHEA:25424]
  IMP + diphosphate = hypoxanthine + 5-phospho-alpha-D-ribose 1-diphosphate [RHEA:17973]

Not placed at a step:
Other members. Genes: Ampd1 (GALDEA_R09214, A0A7K9SH25), Ampd3 (GALDEA_R12326, A0A7K9TF66)

Pathway: IMP biosynthesis via salvage pathway (purine metabolism) in Galbula dea.
